Viral life cycle - HIV-1 - Shigella dysenteriae 1617 (serotype 1)
KEGG pathway sdz03250
Organism: Shigella dysenteriae 1617 (serotype 1) (Prokaryotes > Bacteria > Enterobacteria > Shigella)
Genes are placed on KEGG's reference pathway by orthology. The organism may not use every step.
Class: Genetic Information Processing > Information processing in viruses

[Genes]
- Asd1617_04648: Peptidyl-prolyl cis-trans isomerase [K03767; EC 5.2.1.8]
